Molybdopterin biosynthesis in Actinosynnema mirum DSM 43827

Class: Cofactor biosynthesis. Proteins placed by automatic annotation (unreviewed entries).

Member: molybdopterin molybdotransferase (EC 2.10.1.1). Genes: Amir_0438 (C6WHV4), Amir_0629 (C6WJG0)
  adenylyl-molybdopterin + molybdate = Mo-molybdopterin + AMP + H(+) [RHEA:35047]
Member: GTP 3',8-cyclase (EC 4.1.99.22). Genes: moaA (Amir_0471, C6WHY7)
  GTP + AH2 + S-adenosyl-L-methionine = (8S)-3',8-cyclo-7,8-dihydroguanosine 5'-triphosphate + 5'-deoxyadenosine + L-methionine + A + H(+) [RHEA:49576]
Member: cyclic pyranopterin monophosphate synthase (EC 4.6.1.17). Genes: moaC (Amir_0466, C6WHY2)
  (8S)-3',8-cyclo-7,8-dihydroguanosine 5'-triphosphate = cyclic pyranopterin phosphate + diphosphate [RHEA:49580]
Other members. Genes: Amir_0467 (C6WHY3)
